LPS O-antigen biosynthesis in Endozoicomonas elysicola

Class: Bacterial outer membrane biogenesis. Proteins placed by automatic annotation (unreviewed entries).

Member: dTDP-4-dehydrorhamnose reductase (EC 1.1.1.133). Genes: GV64_06815 (A0A081K8K7), GV64_08410 (A0A081K9D7)
  dTDP-beta-L-rhamnose + NADP(+) = dTDP-4-dehydro-beta-L-rhamnose + NADPH + H(+) [RHEA:21796]
